stellatic acid biosynthesis in Chordaria linearis
Subsystem of phaeogem Chordaria linearis, a genome-scale metabolic model of Chordaria linearis. It holds 3 reactions and 27 genes.

reaction | equation | compartment | EC | gene rule | PMID
GPPSYN-RXN: prenyltransferase | prenyl diphosphate + 3-methylbut-3-en-1-yl diphosphate → geranyl diphosphate + diphosphate | cytosol | - | (C_linearis_contig63_13609_1) or (C_linearis_contig9_16699_1) or (C_linearis_contig22_5559_1) or (C_linearis_contig21_5453_1) or (C_linearis_contig96_17036_1) or (C_linearis_contig5_11629_1) or (C_linearis_contig25_6437_1) or (C_linearis_contig1_355_1) or (C_linearis_contig3_7585_1) or (C_linearis_contig62_13479_1) or (C_linearis_contig51_12003_1) or (C_linearis_contig75_15109_1) or (C_linearis_contig28_7183_1) or (C_linearis_contig68_14128_1) or (C_linearis_contig72_14865_1) or (C_linearis_contig50_11795_1) or (C_linearis_contig88_16370_1) or (C_linearis_contig45_10918_1) or (C_linearis_contig34_8880_1) or (C_linearis_contig14_2764_1) or (C_linearis_contig6_13180_1) or (C_linearis_contig20_5064_1) or (C_linearis_contig16_3618_1) or (C_linearis_contig44_10851_1) or (C_linearis_contig8_15487_1) or (C_linearis_contig79_15380_1) or (C_linearis_contig36_9097_1) | -
FPPSYN-RXN: geranyltranstransferase | geranyl diphosphate + 3-methylbut-3-en-1-yl diphosphate → (2E,6E)-farnesyl diphosphate + diphosphate | cytosol | - | (C_linearis_contig5_11629_1) or (C_linearis_contig3_7585_1) or (C_linearis_contig51_12003_1) or (C_linearis_contig45_10918_1) or (C_linearis_contig96_17036_1) | -
FARNESYLTRANSTRANSFERASE-RXN: farnesyltranstransferase | (2E,6E)-farnesyl diphosphate + 3-methylbut-3-en-1-yl diphosphate → geranylgeranyl diphosphate + diphosphate | cytosol | - | (C_linearis_contig5_11629_1) or (C_linearis_contig3_7585_1) or (C_linearis_contig62_13479_1) or (C_linearis_contig21_5453_1) or (C_linearis_contig96_17036_1) or (C_linearis_contig14_2764_1) or (C_linearis_contig51_12003_1) or (C_linearis_contig75_15109_1) | -

Genes: C_linearis_contig5_11629_1, C_linearis_contig3_7585_1, C_linearis_contig62_13479_1, C_linearis_contig21_5453_1, C_linearis_contig96_17036_1, C_linearis_contig14_2764_1, C_linearis_contig51_12003_1, C_linearis_contig75_15109_1, C_linearis_contig45_10918_1, C_linearis_contig63_13609_1, C_linearis_contig9_16699_1, C_linearis_contig22_5559_1, C_linearis_contig25_6437_1, C_linearis_contig1_355_1, C_linearis_contig28_7183_1, C_linearis_contig68_14128_1, C_linearis_contig72_14865_1, C_linearis_contig50_11795_1, C_linearis_contig88_16370_1, C_linearis_contig34_8880_1, C_linearis_contig6_13180_1, C_linearis_contig20_5064_1, C_linearis_contig16_3618_1, C_linearis_contig44_10851_1, C_linearis_contig8_15487_1, C_linearis_contig79_15380_1, C_linearis_contig36_9097_1